One subsystem of AGORA2 Citrobacter koseri FDAARGOS 164, a genome-scale metabolic model of Citrobacter koseri FDAARGOS 164, version 2.01: 19 reactions and 25 genes.

1. arabinose-5-phosphate isomerase, EC 5.3.1.13
   D-ribulose 5-phosphate(2-) <-> D-Arabinose 5-phosphate  (cytosol)
   Genes: Citrobacter_koseri_FDAARGOS_164__.RAST.CDS.1119

2. D-arabitol dehydrogenase, EC 1.1.1.11
   D-Arabitol + NAD+ <-> H+ + NADH + D-xylulose  (cytosol)
   Genes: Citrobacter_koseri_FDAARGOS_164__.RAST.CDS.4674

3. xylose isomerase, EC 5.3.1.5
   aldehydo-D-xylose <-> D-xylulose  (cytosol)
   Genes: Citrobacter_koseri_FDAARGOS_164__.RAST.CDS.1491

4. altronate hydrolase, EC 4.2.1.7
   D-Altronate -> 2-Dehydro-3-deoxy-D-gluconate + H2O  (cytosol)
   Genes: Citrobacter_koseri_FDAARGOS_164__.RAST.CDS.1031 or Citrobacter_koseri_FDAARGOS_164__.RAST.CDS.1600

5. 2-dehydro-3-deoxygluconokinase, EC 2.7.1.178, 2.7.1.45
   2-Dehydro-3-deoxy-D-gluconate + ATP -> 2-Dehydro-3-deoxy-D-gluconate 6-phosphate + ADP + H+  (cytosol)
   Genes: Citrobacter_koseri_FDAARGOS_164__.RAST.CDS.1446

6. L-arabinose isomerase, EC 5.3.1.4
   L-arabinose <-> L-Ribulose  (cytosol)
   Genes: Citrobacter_koseri_FDAARGOS_164__.RAST.CDS.2451

7. glucuronate isomerase (D-glucuronate), EC 5.3.1.12
   D-glucuronate <-> D-Fructuronate  (cytosol)
   Genes: Citrobacter_koseri_FDAARGOS_164__.RAST.CDS.2061 or Citrobacter_koseri_FDAARGOS_164__.RAST.CDS.1032

8. Mannonate oxidoreductase, EC 1.1.1.57
   D-Mannonate + NAD+ <-> D-Fructuronate + H+ + NADH  (cytosol)
   Genes: Citrobacter_koseri_FDAARGOS_164__.RAST.CDS.2063 or Citrobacter_koseri_FDAARGOS_164__.RAST.CDS.3832

9. glucuronate isomerase (D-galacturonate), EC 5.3.1.12
   D-Galacturonate <-> D-Tagaturonate  (cytosol)
   Genes: Citrobacter_koseri_FDAARGOS_164__.RAST.CDS.1032 or Citrobacter_koseri_FDAARGOS_164__.RAST.CDS.2061

10. tagaturonate reductase, EC 1.1.1.58
   D-Altronate + NAD+ <-> H+ + NADH + D-Tagaturonate  (cytosol)
   Genes: Citrobacter_koseri_FDAARGOS_164__.RAST.CDS.3860

11. 3-keto-L-gulonate 6-phosphate decarboxylase, EC 4.1.1.85
   3-keto-L-gulonate-6-phosphate + H+ -> CO2 + L-Xylulose 5-phosphate  (cytosol)
   Genes: Citrobacter_koseri_FDAARGOS_164__.RAST.CDS.2153

12. L-ribulose-5-phosphate 3-epimerase, EC 5.1.3.22, 5.-.-.-
   L-Ribulose 5-phosphate <-> L-Xylulose 5-phosphate  (cytosol)
   Genes: Citrobacter_koseri_FDAARGOS_164__.RAST.CDS.2154

13. Lacaldehyde reductase (R-propane-1,2-diol forming), NADPH, EC 1.1.1.21
   H+ + (R)-lactaldehyde + NADPH <-> (R)-propane-1,2-diol + NADP+  (cytosol)
   Genes: Citrobacter_koseri_FDAARGOS_164__.RAST.CDS.4583

14. D-mannonate hydrolyase, EC 4.2.1.8
   D-Mannonate -> 2-Dehydro-3-deoxy-D-gluconate + H2O  (cytosol)
   Genes: Citrobacter_koseri_FDAARGOS_164__.RAST.CDS.4752 or Citrobacter_koseri_FDAARGOS_164__.RAST.CDS.2059 or Citrobacter_koseri_FDAARGOS_164__.RAST.CDS.4862 or Citrobacter_koseri_FDAARGOS_164__.RAST.CDS.4753 or Citrobacter_koseri_FDAARGOS_164__.RAST.CDS.4861 or Citrobacter_koseri_FDAARGOS_164__.RAST.CDS.4860

15. L-ribulose-phosphate 4-epimerase, EC 5.1.3.4
   L-Ribulose 5-phosphate <-> D-xylulose 5-phosphate(2-)  (cytosol)
   Genes: Citrobacter_koseri_FDAARGOS_164__.RAST.CDS.2450

16. ribitol dehydrogenase, EC 1.1.1.56
   NAD+ + D-ribitol <-> H+ + NADH + D-ribulose  (cytosol)
   Genes: Citrobacter_koseri_FDAARGOS_164__.RAST.CDS.4677

17. Rhamnulokinase, EC 2.7.1.5
   ATP + L-xylulose <-> ADP + H+ + L-Xylulose 1-phosphate  (cytosol)
   Genes: Citrobacter_koseri_FDAARGOS_164__.RAST.CDS.1821

18. 3-Dehydro-L-gulonate:NAD+ 2-oxidoreductase, EC 1.1.1.130
   3-dehydro-L-gulonate + NADP+ <-> (4R,5S)-4,5,6-trihydroxy-2,3-dioxohexanoate + H+ + NADPH  (cytosol)
   Genes: Citrobacter_koseri_FDAARGOS_164__.RAST.CDS.1502

19. 2,3 dioxo-L-gulonate reductase, EC 1.1.1.-
   (4R,5S)-4,5,6-trihydroxy-2,3-dioxohexanoate + H+ + NADH -> 3-dehydro-L-gulonate + NAD+  (cytosol)
   Genes: Citrobacter_koseri_FDAARGOS_164__.RAST.CDS.1502

Subsystem: Pentose and glucuronate interconversions